# Pyrimidine metabolism - Thermococcus onnurineus
KEGG pathway ton00240
Organism: Thermococcus onnurineus (Prokaryotes > Archaea > Methanobacteriota > Thermococcus)
Projected from a reference pathway through KEGG orthologs, so not all of it need apply to this organism.
Class: Metabolism > Nucleotide metabolism

Pyrimidine ribonucleotide biosynthesis, UMP => UDP/UTP,CDP/CTP (module M00052, complete in this genome)
Step 1: UMP <=> UDP. ATP + UMP <=> ADP + UDP (R00158, EC 2.7.4.22). Catalysed by uridylate kinase: TON_1270.
Step 2: UDP <=> UTP. ATP + UDP <=> ADP + UTP (R00156, EC 2.7.4.6). Catalysed by nucleoside-diphosphate kinase: TON_0951.
Step 3: UTP => CTP. ATP + UTP + Ammonia <=> ADP + Orthophosphate + CTP (R00571, EC 6.3.4.2). Catalysed by CTP synthase: TON_0352. Alternatively: ATP + UTP + L-Glutamine + H2O <=> ADP + Orthophosphate + CTP + L-Glutamate (R00573, EC 6.3.4.2). Catalysed by CTP synthase: TON_0352.
Step 4: CTP <=> CDP. ATP + CDP <=> ADP + CTP (R00570, EC 2.7.4.6). Catalysed by nucleoside-diphosphate kinase: TON_0951.

De novo pyrimidine biosynthesis, glutamine (+ PRPP) => UMP (module M00051, partly present)
Step 1: L-Glutamine => Carbamoyl phosphate. Reaction R00575. No gene is listed for this step.
Step 2: Carbamoyl phosphate => N-Carbamoyl-L-aspartate. Carbamoyl phosphate + L-Aspartate <=> Orthophosphate + N-Carbamoyl-L-aspartate (R01397, EC 2.1.3.2). Catalysed by aspartate carbamoyltransferase catalytic subunit: TON_1437; aspartate carbamoyltransferase regulatory subunit: TON_1438.
Step 3: N-Carbamoyl-L-aspartate <=> (S)-Dihydroorotate. (S)-Dihydroorotate + H2O <=> N-Carbamoyl-L-aspartate (R01993, EC 3.5.2.3). Catalysed by dihydroorotase: TON_1763.
Step 4: (S)-Dihydroorotate <=> Orotate. (S)-Dihydroorotate + NAD+ <=> Orotate + H+ + NADH (R01869, EC 1.3.1.14). Catalysed by dihydroorotate dehydrogenase electron transfer subunit: TON_1762; dihydroorotate dehydrogenase (NAD+) catalytic subunit: TON_1264.
Step 5: Orotate + 5-Phospho-alpha-D-ribose 1-diphosphate <=> Orotidine 5'-phosphate. Orotidine 5'-phosphate + Diphosphate <=> Orotate + 5-Phospho-alpha-D-ribose 1-diphosphate (R01870, EC 2.4.2.10). Catalysed by orotate phosphoribosyltransferase: TON_1513.
Step 6: Orotidine 5'-phosphate => UMP. Orotidine 5'-phosphate <=> UMP + CO2 (R00965, EC 4.1.1.23). Catalysed by orotidine-5'-phosphate decarboxylase: TON_1251.

Pyrimidine deoxyribonucleotide biosynthesis, UDP => dTTP (module M00938, partly present)
Step 1: UDP => dUDP. dUDP + Thioredoxin disulfide + H2O <=> Thioredoxin + UDP (R02018, EC 1.17.4.1). Catalysed by ribonucleoside-diphosphate reductase alpha chain: TON_1816.
Step 2: dUDP <=> dUTP. ATP + dUDP <=> ADP + dUTP (R02331, EC 2.7.4.6). Catalysed by nucleoside-diphosphate kinase: TON_0951.
Step 3: dUTP => dUMP. Reaction R02100. No gene is listed for this step.
Step 4: dUMP => dTMP. 5,10-Methylenetetrahydrofolate + dUMP + NADPH + H+ <=> Tetrahydrofolate + dTMP + NADP+ (R06613, EC 2.1.1.148). Catalysed by thymidylate synthase (FAD): TON_0437.
Step 5: dTMP => dTDP. ATP + dTMP <=> ADP + dTDP (R02094, EC 2.7.4.9). Catalysed by dTMP kinase: TON_0196.
Step 6: dTDP <=> dTTP. ATP + dTDP <=> ADP + dTTP (R02093, EC 2.7.4.6). Catalysed by nucleoside-diphosphate kinase: TON_0951.

Deoxyribonucleotide biosynthesis, ADP/GDP/CDP/UDP => dATP/dGTP/dCTP/dUTP (module M00053, partly present)
Step 1: ADP => dADP. dADP + Thioredoxin disulfide + H2O <=> Thioredoxin + ADP (R02017, EC 1.17.4.1). Catalysed by ribonucleoside-diphosphate reductase alpha chain: TON_1816.
Step 2: dADP => dATP. ATP + dADP <=> ADP + dATP (R01137, EC 2.7.4.6). Catalysed by nucleoside-diphosphate kinase: TON_0951.
Step 3: New starting compound: GDP => dGDP. dGDP + Thioredoxin disulfide + H2O <=> GDP + Thioredoxin (R02019, EC 1.17.4.1). Catalysed by ribonucleoside-diphosphate reductase alpha chain: TON_1816.
Step 4: dGDP => dGTP. ATP + dGDP <=> ADP + dGTP (R01857, EC 2.7.4.6). Catalysed by nucleoside-diphosphate kinase: TON_0951.
Step 5: New starting compound: CDP => dCDP. dCDP + Thioredoxin disulfide + H2O <=> Thioredoxin + CDP (R02024, EC 1.17.4.1). Catalysed by ribonucleoside-diphosphate reductase alpha chain: TON_1816.
Step 6: dCDP <=> dCTP. ATP + dCDP <=> ADP + dCTP (R02326, EC 2.7.4.6). Catalysed by nucleoside-diphosphate kinase: TON_0951.
Step 7: New starting compound: UDP => dUDP. Reaction R02018 (TON_1816), as in step 1 of module M00938.
Step 8: dUDP <=> dUTP. Reaction R02331 (TON_0951), as in step 2 of module M00938.

Further reactions
3-Ureidopropionate => beta-Alanine. 3-Ureidopropionate + H2O <=> beta-Alanine + CO2 + Ammonia (R00905, EC 3.5.1.6). Catalysed by beta-ureidopropionase: TON_1923.
(R)-3-Ureidoisobutyrate => (R)-3-Amino-2-methylpropanoate. (R)-3-Ureidoisobutyrate + H2O <=> (R)-3-Amino-2-methylpropanoate + CO2 + Ammonia (R04666, EC 3.5.1.6). Catalysed by beta-ureidopropionase: TON_1923.
Uracil => UMP. UMP + Diphosphate <=> Uracil + 5-Phospho-alpha-D-ribose 1-diphosphate (R00966, EC 2.4.2.9). Catalysed by uracil phosphoribosyltransferase: TON_0314.
UMP => Uridine. UMP + H2O <=> Uridine + Orthophosphate (R00963, EC 3.1.3.5). Catalysed by 5'/3'-nucleotidase: TON_0590.
UMP => Uracil. UMP + Orthophosphate <=> Uracil + D-Ribose 1,5-bisphosphate (R10838, EC 2.4.2.57). Catalysed by AMP phosphorylase: TON_1062.
Uridine <=> Uracil. Uridine + Orthophosphate <=> Uracil + alpha-D-Ribose 1-phosphate (R01876, EC 2.4.2.3). Catalysed by uridine phosphorylase: TON_0131.
dUMP => dUDP. ATP + dUMP <=> ADP + dUDP (R02098, EC 2.7.4.9). Catalysed by dTMP kinase: TON_0196.
dUMP => Deoxyuridine. dUMP + H2O <=> Deoxyuridine + Orthophosphate (R02102, EC 3.1.3.5). Catalysed by 5'/3'-nucleotidase: TON_0590.
Deoxyuridine => dUMP. ATP + Deoxyuridine <=> ADP + dUMP (R02099, EC 2.7.1.21). Catalysed by thymidine kinase: TON_1233.
Deoxyuridine <=> Uracil. Deoxyuridine + Orthophosphate <=> Uracil + 2-Deoxy-D-ribose 1-phosphate (R02484, EC 2.4.2.3). Catalysed by uridine phosphorylase: TON_0131.
dTMP => Thymidine. dTMP + H2O <=> Thymidine + Orthophosphate (R01569, EC 3.1.3.5). Catalysed by 5'/3'-nucleotidase: TON_0590.
Thymidine => dTMP. ATP + Thymidine <=> ADP + dTMP (R01567, EC 2.7.1.21). Catalysed by thymidine kinase: TON_1233.
dTTP => dTMP. dTTP + H2O <=> dTMP + Diphosphate (R11323, EC 3.6.1.-). Catalysed by nucleoside triphosphate pyrophosphatase: TON_1078.
UTP => UMP. UTP + H2O <=> UMP + Diphosphate (R00662, EC 3.6.1.-). Catalysed by nucleoside triphosphate pyrophosphatase: TON_1078.
UTP => dUTP. UTP + Formate <=> dUTP + CO2 + H2O (R11635, EC 1.1.98.6). Catalysed by ribonucleoside-triphosphate reductase (formate): TON_1870.
CTP => CMP. CTP + H2O <=> CMP + Diphosphate (R00515, EC 3.6.1.-). Catalysed by nucleoside triphosphate pyrophosphatase: TON_1078.
Cytidine => CMP. ATP + Cytidine <=> ADP + CMP (R00513, EC 2.7.1.213). Catalysed by cytidine kinase: TON_1686.
CMP => Cytidine. CMP + H2O <=> Cytidine + Orthophosphate (R00511, EC 3.1.3.5). Catalysed by 5'/3'-nucleotidase: TON_0590.
CMP <=> CDP. ATP + CMP <=> ADP + CDP (R00512, EC 2.7.4.25). Catalysed by CMP/dCMP kinase: TON_0093.
CMP => Cytosine. CMP + Orthophosphate <=> Cytosine + D-Ribose 1,5-bisphosphate (R10837, EC 2.4.2.57). Catalysed by AMP phosphorylase: TON_1062.
dCMP => dUMP. dCMP + H2O <=> dUMP + Ammonia (R01663, EC 3.5.4.12). Catalysed by dCMP deaminase: TON_1368.
dCMP => Deoxycytidine. dCMP + H2O <=> Deoxycytidine + Orthophosphate (R01664, EC 3.1.3.5). Catalysed by 5'/3'-nucleotidase: TON_0590.
dCMP <=> dCDP. ATP + dCMP <=> ADP + dCDP (R01665, EC 2.7.4.25). Catalysed by CMP/dCMP kinase: TON_0093.
2'-Deoxy-5-hydroxymethylcytidine-5'-diphosphate => 2'-Deoxy-5-hydroxymethylcytidine-5'-triphosphate. 2'-Deoxy-5-hydroxymethylcytidine-5'-diphosphate + ATP <=> 2'-Deoxy-5-hydroxymethylcytidine-5'-triphosphate + ADP (R00139, EC 2.7.4.6). Catalysed by nucleoside-diphosphate kinase: TON_0951.
dCTP => dUTP. dCTP + H2O <=> dUTP + Ammonia (R02325, EC 3.5.4.13). Catalysed by dCTP deaminase: TON_0184.
CTP => dCTP. CTP + Formate <=> dCTP + CO2 + H2O (R11636, EC 1.1.98.6). Catalysed by ribonucleoside-triphosphate reductase (formate): TON_1870.
3'-UMP => Uridine. 3'-UMP + H2O <=> Uridine + Orthophosphate (R01877, EC 3.1.3.6). Catalysed by 5'/3'-nucleotidase: TON_0590.
3'-CMP => Cytidine. 3'-CMP + H2O <=> Cytidine + Orthophosphate (R02370, EC 3.1.3.6). Catalysed by 5'/3'-nucleotidase: TON_0590.

Modules complete in this genome
Pyrimidine ribonucleotide biosynthesis, UMP => UDP/UTP,CDP/CTP (M00052)
Pentose bisphosphate pathway (nucleoside degradation), archaea, nucleoside/NMP => 3-PGA/glycerone phosphate (M00968)
